AGORA2 Bifidobacterium bifidum 156B: Vitamin B12 metabolism
Organism: Bifidobacterium bifidum 156B
10 reactions.

reaction | equation | compartment | EC | gene rule | PMID
CBIAT: Cobinamide adenyltransferase | ATP + Cobinamide + H+ <-> Adenosyl cobinamide + triphosphate(5-) | cytosol | 2.5.1.17 | - | -
ADOCBIK: Adenosyl cobinamide kinase | Adenosyl cobinamide + ATP -> Adenosyl cobinamide phosphate + ADP + H+ | cytosol | 2.7.1.156 | - | -
ACBIPGT: Adenosyl cobinamide phosphate guanyltransferase | Adenosyl cobinamide phosphate + GTP + H+ -> Adenosine-GDP-cobinamide + Diphosphate | cytosol | 2.7.1.156 | - | -
ADOCBLS: Adenosylcobalamin 5-phosphate synthase | Adenosine-GDP-cobinamide + N1-(alpha-D-ribosyl)-5,6-dimethylbenzimidazole -> Adenosylcobalamin + GMP + H+ | cytosol | 3.1.3.73 | - | -
CPPPGO2: Oxygen Independent coproporphyrinogen-III oxidase | 2 S-Adenosyl-L-methionine + Coproporphyrinogen III -> 2 CO2 + 2 5-Deoxyadenosine + 2 L-methionine + Protoporphyrinogen IX | cytosol | 1.3.99.22 | - | -
PPPGO3: protoporphyrinogen oxidase (anaerobic) | 3 Fumarate + Protoporphyrinogen IX -> Protoporphyrin + 3 Succinate | cytosol | 1.3.3.4 | - | -
RZ5PP: alpha-ribazole 5-phosphate phosphatase | N1-(5-Phospho-alpha-D-ribosyl)-5,6-dimethylbenzimidazole + H2O -> phosphate + N1-(alpha-D-ribosyl)-5,6-dimethylbenzimidazole | cytosol | 3.1.3.- | - | -
UPP3MT: uroporphyrinogen methyltransferase | 2 S-Adenosyl-L-methionine + Uroporphyrinogen III -> 2 S-Adenosyl-L-homocysteine + dihydrosirohydrochlorin + H+ | cytosol | 2.1.1.107 | - | -
SHCHD2: sirohydrochlorin dehydrogenase (NAD) | dihydrosirohydrochlorin + NAD+ -> H+ + NADH + sirohydrochlorin | cytosol | 1.3.1.76, 2.1.1.107 | - | -
SHCHF: sirohydrochlorin ferrochelatase | Fe2+ + sirohydrochlorin -> 3 H+ + Siroheme | cytosol | 2.1.1.107, 1.3.1.76, 4.99.1.4 | - | -